A KEGG organism pathway
Organism: Corynebacterium provencense (Prokaryotes > Bacteria > Actinomycetota > Corynebacterium)
Genes are placed on KEGG's reference pathway by orthology. The organism may not use every step.

## Interactions and regulation (reference wiring, genes placed by orthology)
- Key: -> activation, -| inhibition, => induced expression, =| repressed expression, --- binding, -+- dissociation, ..> indirect effect, -/- lost interaction, ... state change.
- Orthophosphate is linked to senX3 (relation type not given)
- senX3 -> regX3 (phosphorylation)
- regX3 => phoA; pstS2; senX3
- mprA => htrA
- mtrB -> mtrA (phosphorylation)
- mtrA => dnaA

## Genes
- phoA (Csp1_01860): Alkaline phosphatase [K01077; EC 3.1.3.1]
- pld (Csp1_04810): Phospholipase D [K01113; EC 3.1.3.1]
- senX3 (Csp1_05140): Signal-transduction histidine kinase senX3 [K07768; EC 2.7.13.3]
- regX3 (Csp1_05150): Sensory transduction protein regX3 [K07776]
- pstS2 (Csp1_21540): Phosphate-binding protein PstS2 [K02040]
- Csp1_25560: hypothetical protein [K02556]
- Csp1_19060: hypothetical protein [K07793]
- ctaA (Csp1_13890): Heme A synthase [K02259; EC 1.17.99.9]
- mprA (Csp1_08580): Response regulator MprA [K07669]
- htrA (Csp1_08590): Putative serine protease HtrA [K08372; EC 3.4.21.-]
- mtrB (Csp1_07880): Sensor histidine kinase MtrB [K07654; EC 2.7.13.3]
- mtrA (Csp1_07870): DNA-binding response regulator MtrA [K07670]
- dnaA (Csp1_00010): Chromosomal replication initiator protein DnaA [K02313]
- hpf_2 (Csp1_09130): Putative metal ABC transporter substrate-binding protein Hpf [K11601]
- fecE_1 (Csp1_09120): Fe(3+) dicitrate transport ATP-binding protein FecE [K11603; EC 7.2.2.5]
- mntB_1 (Csp1_09110): Manganese transport system membrane protein MntB [K11602]
- citE (Csp1_08460): Citrate lyase subunit beta-like protein [K01644; EC 4.1.3.34]
- Csp1_04710: Putative conjugal transfer protein [K02283; EC 7.4.2.8]
- Csp1_04720: hypothetical protein [K12510, K12511]
- glnA_1 (Csp1_16950): Glutamine synthetase 1 [K01915; EC 6.3.1.2]
- glnA_2 (Csp1_17160): Glutamine synthetase 2 [K01915; EC 6.3.1.2]
- Csp1_08480: putative acetyl-CoA acetyltransferase [K00626; EC 2.3.1.9]
- fadI (Csp1_15460): 3-ketoacyl-CoA thiolase [K00626; EC 2.3.1.9]
- fadA (Csp1_24540): Putative acyltransferase [K00626; EC 2.3.1.9]
- dctA_3 (Csp1_21700): Aerobic C4-dicarboxylate transport protein [K11103]
- glxR (Csp1_04620): CRP-like cAMP-activated global transcriptional regulator [K10914]
- cydA (Csp1_02280): Cytochrome bd ubiquinol oxidase subunit 1 [K00425; EC 7.1.1.7]
- cydB (Csp1_02270): Cytochrome bd-I ubiquinol oxidase subunit 2 [K00426; EC 7.1.1.7]
- ptp (Csp1_24150): Low molecular weight protein-tyrosine-phosphatase Ptp [K25307; EC 3.1.3.48]

Name of this pathway: Two-component system - Corynebacterium provencense
KEGG pathway cpre02020
Class: Environmental Information Processing > Signal transduction
